Protein glycosylation in Corynebacterium endometrii

Class: Protein modification. Proteins placed by automatic annotation (unreviewed entries).

Other members. Genes: pmt (CENDO_03780, A0A4P7QEV8)
